A KEGG organism pathway
Organism: Delphinus delphis (saddleback dolphin) (Eukaryotes > Animals > Mammals > Artiodactyla)
The steps and any description are KEGG's general ones. This genome's genes are matched to them by orthology.

Genes
  TYRO3 (132419668): (RefSeq) tyrosine-protein kinase receptor TYRO3 [K05116; EC 2.7.10.1]
  132421766: C-type lectin domain family 4 member L/M [K06563]

Name of this pathway: Virion - Flavivirus and Alphavirus - Delphinus delphis (saddleback dolphin)
KEGG pathway ddp03264
Class: Genetic Information Processing > Information processing in viruses
